L-tyrosine biosynthesis in Trichoderma guizhouense

Class: Amino-acid biosynthesis. Proteins placed by automatic annotation (unreviewed entries).

Sub-pathway: (4-hydroxyphenyl)pyruvate from prephenate (NADP(+) route)
Step 1 of 1: prephenate dehydrogenase (NADP(+)) (EC 1.3.1.13). Genes: A0O28_0010440 (A0A1T3CIP8)
  prephenate + NADP(+) = 3-(4-hydroxyphenyl)pyruvate + CO2 + NADPH [RHEA:21640]
